Adenosylcobalamin biosynthesis in Hymenobacter edaphi

Class: Cofactor biosynthesis. Proteins placed by automatic annotation (unreviewed entries).

Sub-pathway: adenosylcobalamin from cob(II)yrinate a,c-diamide
Step 2 of 7: corrinoid adenosyltransferase (EC 2.5.1.17). Genes: DLM85_17320 (A0A328BEZ4)
  2 cob(II)alamin + reduced [electron-transfer flavoprotein] + 2 ATP = 2 adenosylcob(III)alamin + 2 triphosphate + oxidized [electron-transfer flavoprotein] + 3 H(+) [RHEA:28671]
  2 cob(II)yrinate a,c diamide + reduced [electron-transfer flavoprotein] + 2 ATP = 2 adenosylcob(III)yrinate a,c-diamide + 2 triphosphate + oxidized [electron-transfer flavoprotein] + 3 H(+) [RHEA:11528]
